Organism: Zea mays
Source: MapMan bin assignment (MapMan store resource 537)

Genes assigned to this bin (3):
- LOC100282530 (uncharacterized LOC100282530)
- Zm00001d020905
- Zm00001d042413

MapMan bin: RNA processing > pre-RNA splicing > spliceosome-associated non-snRNP MOS4-associated complex (MAC) > associated components > component ISY1/MAC8
Identifier: 16.1.3.2.4
Parent bin: RNA processing > pre-RNA splicing > spliceosome-associated non-snRNP MOS4-associated complex (MAC) > associated components
